Organism: Saccharothrix carnea. Proteins placed by automatic annotation (unreviewed entries).

Sub-pathway: FAD from FMN
Step 1 of 1: FAD synthase (EC 2.7.7.2); riboflavin kinase (EC 2.7.1.26). Genes: B0I31_101310 (A0A2P8II16)
  FMN + ATP + H(+) = FAD + diphosphate [RHEA:17237]
  riboflavin + ATP = FMN + ADP + H(+) [RHEA:14357]

Pathway: FAD biosynthesis (cofactor biosynthesis) in Saccharothrix carnea.
